EMBL GEMs Fodinicurvata sediminis DSM 21159: Murein Recycling
Organism: Fodinicurvata sediminis DSM 21159
27 reactions and 18 genes.
The model file names no subsystems; reactions are grouped by the subsystem or pathway that their identifiers have in BiGG, VMH, KEGG or MetaCyc, so a group may be only a fragment of its pathway.

reaction | equation | compartment | EC | gene rule | PMID
MDDEP3pp: Murein D,D-endopeptidase (murein5px4p) (periplasm) | H2O + Two disacharide linked murein units, pentapeptide crosslinked tetrapeptide (A2pm->D-ala) (middle of chain) → Two linked disacharide pentapeptide and tetrapeptide murein units (uncrosslinked, middle of chain) | periplasm | - | WP_081649665.1 | -
MDDEP4pp: Murein D,D-endopeptidase (murein4px4px4p) (periplasm) | H2O + Three disacharide linked murein units (tetrapeptide crosslinked tetrapeptide (A2pm->D-ala) & tetrapeptide corsslinked tetrapeptide (A2pm->D-ala)) (middle of chain) → Three disacharide linked murein units (tetrapeptide crosslinked tetrapeptide (A2pm->D-ala), one uncrosslinked tetrapaptide) (middle of chain) | periplasm | - | WP_081649665.1 | -
MLTGY4pp: Murein lytic transglycosylase (murein4px4p4p) (periplasm) | Three disacharide linked murein units (tetrapeptide crosslinked tetrapeptide (A2pm->D-ala), one uncrosslinked tetrapaptide) (middle of chain) → N-Acetyl-D-glucosamine(anhydrous)N-Acetylmuramyl-tetrapeptide + Two disacharide linked murein units, tetrapeptide corsslinked tetrapeptide (A2pm->D-ala) (middle of chain) | periplasm | - | WP_022727645.1 or WP_022727909.1 or WP_040487480.1 or WP_051151967.1 | -
AGM4PApp: N-Acetyl-D-glucosamine(anhydrous)N-Acetylmuramyl-tetrapeptide amidase (periplasm) | N-Acetyl-D-glucosamine(anhydrous)N-Acetylmuramyl-tetrapeptide + H2O → L-alanine-D-glutamate-meso-2,6-diaminoheptanedioate-D-alanine + N-Acetyl-D-glucosamine(anhydrous)N-Acetylmuramic acid | periplasm | - | WP_022727129.1 or WP_022728498.1 | -
AGMt2pp: GlcNAc-anhMurNAc transport in via proton symport (periplasm) | N-Acetyl-D-glucosamine(anhydrous)N-Acetylmuramic acid [periplasm] + H+ [periplasm] → N-Acetyl-D-glucosamine(anhydrous)N-Acetylmuramic acid [cytosol] + H+ [cytosol] | several | - | WP_081649725.1 | -
AGMH: N-Acetyl-D-glucosamine(anhydrous)N-Acetylmuramyl beta -1,4-N-acetylglucosaminidase | N-Acetyl-D-glucosamine(anhydrous)N-Acetylmuramic acid + H2O → N-Acetyl-D-glucosamine + 1,6-anhydrous-N-Acetylmuramate | cytosol | - | WP_026988993.1 | -
ACGAMK: N-acetylglucosamine kinase | N-Acetyl-D-glucosamine + ATP → N-Acetyl-D-glucosamine 6-phosphate + ADP + H+ | cytosol | 2.7.1.59 | - | -
ANHMK: 1,6-anhydrous-N-Acetylmuramate kinase | 1,6-anhydrous-N-Acetylmuramate + ATP + H2O → N-acetylmuramate 6-phosphate + ADP + H+ | cytosol | - | WP_081649685.1 | -
AGM4Pt2pp: GlcNAc-anhMurNAc tetrapeptide transport in via proton symport (periplasm) | N-Acetyl-D-glucosamine(anhydrous)N-Acetylmuramyl-tetrapeptide [periplasm] + H+ [periplasm] → N-Acetyl-D-glucosamine(anhydrous)N-Acetylmuramyl-tetrapeptide [cytosol] + H+ [cytosol] | several | - | WP_081649725.1 | -
AGM4PA: N-Acetyl-D-glucosamine(anhydrous)N-Acetylmuramyl-tetrapeptide amidase | N-Acetyl-D-glucosamine(anhydrous)N-Acetylmuramyl-tetrapeptide + H2O → L-alanine-D-glutamate-meso-2,6-diaminoheptanedioate-D-alanine + N-Acetyl-D-glucosamine(anhydrous)N-Acetylmuramic acid | cytosol | - | WP_022728380.1 | -
4PCP: Tetrapeptide L,D-carboxypeptidase | L-alanine-D-glutamate-meso-2,6-diaminoheptanedioate-D-alanine + H2O → L-alanine-D-glutamate-meso-2,6-diaminoheptanedioate + D-Alanine | cytosol | - | - | -
LADGMDH: L-alanyl-gamma-D-glutamyl-meso-diaminopimelate hydrolase | L-alanine-D-glutamate-meso-2,6-diaminoheptanedioate + H2O → Meso-2,6-Diaminoheptanedioate + L-alanine-D-glutamate | cytosol | - | - | -
ALAGLUE: L-alanyl-gamma-glutamate epimerase | L-alanine-D-glutamate ⇌ L-alanine-L-glutamate | cytosol | 5.1.1.20 | WP_022727600.1 | -
LALGP: L-alanyl-gamma-L-glutamate peptidase | L-alanine-L-glutamate + H2O → L-Alanine + L-Glutamate | cytosol | 3.4.13.18 | - | -
UM3PL: UDP-N-acetylmuramate:L-alanyl-gamma-D-glutamyl-meso-diaminopimelate ligase | L-alanine-D-glutamate-meso-2,6-diaminoheptanedioate + ATP + UDP-N-acetylmuramate → ADP + H+ + Phosphate + UDP-N-acetylmuramoyl-L-alanyl-D-gamma-glutamyl-meso-2,6-diaminopimelate | cytosol | - | - | -
AGM4PH: N-Acetyl-D-glucosamine(anhydrous)N-Acetylmuramyl-tetrapeptide beta -1,4-N-acetylglucosaminidase | N-Acetyl-D-glucosamine(anhydrous)N-Acetylmuramyl-tetrapeptide + H2O → N-Acetyl-D-glucosamine + 1,6-anhydrous-N-Acetylmuramyl-tetrapeptide | cytosol | - | WP_026988993.1 | -
AM4PA: Anhydrous-N-Acetylmuramyl-tetrapeptide amidase | 1,6-anhydrous-N-Acetylmuramyl-tetrapeptide + H2O → L-alanine-D-glutamate-meso-2,6-diaminoheptanedioate-D-alanine + 1,6-anhydrous-N-Acetylmuramate | cytosol | - | WP_022728380.1 | -
MDDEP1pp: Murein D,D-endopeptidase (murein4px4p) (periplasm) | H2O + Two disacharide linked murein units, tetrapeptide corsslinked tetrapeptide (A2pm->D-ala) (middle of chain) → Two linked disacharide tetrapeptide murein units (uncrosslinked, middle of chain) | periplasm | - | WP_081649665.1 | -
MLTGY1pp: Murein lytic transglycosylase (murein4p4p) (periplasm) | Two linked disacharide tetrapeptide murein units (uncrosslinked, middle of chain) → 2 N-Acetyl-D-glucosamine(anhydrous)N-Acetylmuramyl-tetrapeptide | periplasm | - | WP_022727645.1 or WP_022727909.1 or WP_040487480.1 or WP_051151967.1 | -
MLDEP2pp: Murein L,D-endopeptidase (murein5px3p) (periplasm) | H2O + Two disacharide linked murein units, pentapeptide corsslinked tripeptide (A2pm->A2pm) (middle of chain) → Two linked disacharide pentapeptide and tripeptide murein units (uncrosslinked, middle of chain) | periplasm | - | WP_022726668.1 or WP_022726697.1 or WP_022728314.1 or WP_022729719.1 or WP_040487434.1 or WP_081649652.1 | -
MLTGY2pp: Murein lytic transglycosylase (murein4p3p) (periplasm) | Two linked disacharide tetrapeptide and tripeptide murein units (uncrosslinked, middle of chain) → N-Acetyl-D-glucosamine(anhydrous)N-Acetylmuramyl-tripeptide + N-Acetyl-D-glucosamine(anhydrous)N-Acetylmuramyl-tetrapeptide | periplasm | - | WP_022727645.1 or WP_022727909.1 or WP_040487480.1 or WP_051151967.1 | -
AGM3PApp: N-Acetyl-D-glucosamine(anhydrous)N-Acetylmuramyl-tripeptide amidase (periplasm) | N-Acetyl-D-glucosamine(anhydrous)N-Acetylmuramyl-tripeptide + H2O → L-alanine-D-glutamate-meso-2,6-diaminoheptanedioate + N-Acetyl-D-glucosamine(anhydrous)N-Acetylmuramic acid | periplasm | - | WP_022727129.1 or WP_022728498.1 | -
AGM3Pt2pp: GlcNAc-anhMurNAc tripeptide transport in via proton symport (periplasm) | N-Acetyl-D-glucosamine(anhydrous)N-Acetylmuramyl-tripeptide [periplasm] + H+ [periplasm] → N-Acetyl-D-glucosamine(anhydrous)N-Acetylmuramyl-tripeptide [cytosol] + H+ [cytosol] | several | - | WP_081649725.1 | -
AGM3PA: N-Acetyl-D-glucosamine(anhydrous)N-Acetylmuramyl-tripeptide amidase | N-Acetyl-D-glucosamine(anhydrous)N-Acetylmuramyl-tripeptide + H2O → L-alanine-D-glutamate-meso-2,6-diaminoheptanedioate + N-Acetyl-D-glucosamine(anhydrous)N-Acetylmuramic acid | cytosol | - | WP_022728380.1 | -
AGM3PH: N-Acetyl-D-glucosamine(anhydrous)N-Acetylmuramyl-tripeptide beta -1,4-N-acetylglucosaminidase | N-Acetyl-D-glucosamine(anhydrous)N-Acetylmuramyl-tripeptide + H2O → N-Acetyl-D-glucosamine + 1,6-anhydrous-N-Acetylmuramyl-tripeptide | cytosol | - | WP_026988993.1 | -
AM3PA: Anhydrous-N-Acetylmuramyl-tripeptide amidase | 1,6-anhydrous-N-Acetylmuramyl-tripeptide + H2O → L-alanine-D-glutamate-meso-2,6-diaminoheptanedioate + 1,6-anhydrous-N-Acetylmuramate | cytosol | - | WP_022728380.1 | -
MLTGY3pp: Murein lytic transglycosylase (murein3p3p) (periplasm) | Two linked disacharide tripeptide murein units (uncrosslinked, middle of chain) → 2 N-Acetyl-D-glucosamine(anhydrous)N-Acetylmuramyl-tripeptide | periplasm | - | WP_022727645.1 or WP_022727909.1 or WP_040487480.1 or WP_051151967.1 | -